One subsystem of AGORA2 Kluyvera intermedia FOSA7093, a genome-scale metabolic model of Kluyvera intermedia FOSA7093, version 2.01: 13 reactions and 12 genes.
Reactions are grouped by the subsystem they have in other AGORA2 strains.

- N6-(1,2-Dicarboxyethyl)-AMP <=> AMP + Fumarate in the cytoplasm. adenylsuccinate lyase (EC 4.3.2.2), encoded by AB182_RS09740. Rhea 16856; KEGG R01083; MetaNetX MNXR95493.
- (S)-2-[5-Amino-1-(5-phospho-D-ribosyl)imidazole-4-carboxamido]succinate <=> 5-Amino-1-(5-Phospho-D-ribosyl)imidazole-4-carboxamide + Fumarate in the cytoplasm. adenylosuccinate lyase (EC 4.3.2.2), encoded by AB182_RS09740. MetaNetX MNXR95494.
- 10-Formyltetrahydrofolate + 5-Amino-1-(5-Phospho-D-ribosyl)imidazole-4-carboxamide <=> 5-Formamido-1-(5-phospho-D-ribosyl)imidazole-4-carboxamide + 5,6,7,8-Tetrahydrofolate in the cytoplasm. Phosphoribosylaminoimidazolecarboxamide Formyltransferase (EC 2.1.2.3), encoded by AB182_RS23690 and AB182_RS23690. Rhea 22195; KEGG R04560; MetaNetX MNXR95639.
- H2O + IMP <=> 5-Formamido-1-(5-phospho-D-ribosyl)imidazole-4-carboxamide in the cytoplasm. IMP Cyclohydrolase (EC 2.1.2.3, 3.5.4.10), encoded by AB182_RS23690 and AB182_RS23690. Rhea 18448; KEGG R01127; MetaNetX MNXR100783.
- L-glutamine + H2O + 5-Phospho-alpha-D-ribose 1-diphosphate => L-glutamate + Diphosphate + 5-Phospho-beta-D-ribosylamine in the cytoplasm. Glutamine Phosphoribosyldiphosphate Amidotransferase (EC 2.4.2.14), encoded by AB182_RS06790. Rhea 14908; KEGG R01072; MetaNetX MNXR100287.
- ATP + Glycine + 5-Phospho-beta-D-ribosylamine => ADP + N1-(5-Phospho-D-ribosyl)glycinamide + H+ + phosphate in the cytoplasm. phosphoribosylglycinamide synthetase (EC 6.3.4.13), encoded by AB182_RS23695. MetaNetX MNXR69784.
- 10-Formyltetrahydrofolate + N1-(5-Phospho-D-ribosyl)glycinamide => N2-Formyl-N1-(5-phospho-D-ribosyl)glycinamide + H+ + 5,6,7,8-Tetrahydrofolate in the cytoplasm. phosphoribosylglycinamide formyltransferase, irreversible (EC 2.1.2.2), encoded by AB182_RS06055. MetaNetX MNXR2551.
- ATP + N2-Formyl-N1-(5-phospho-D-ribosyl)glycinamide + L-glutamine + H2O => ADP + 2-(Formamido)-N1-(5-phospho-D-ribosyl)acetamidine + L-glutamate + H+ + phosphate in the cytoplasm. Phosphoribosylformylglycinamidine Synthase (EC 6.3.5.3), encoded by unknown gene and AB182_RS05740 and AB182_RS05740. MetaNetX MNXR103165.
- ATP + 2-(Formamido)-N1-(5-phospho-D-ribosyl)acetamidine => ADP + 5-amino-1-(5-phospho-D-ribosyl)imidazole + 2 H+ + phosphate in the cytoplasm. phosphoribosylaminoimidazole synthase (EC 6.3.3.1), encoded by AB182_RS06060. MetaNetX MNXR103157.
- 5-amino-1-(5-phospho-D-ribosyl)imidazole + ATP + Bicarbonate => 5-amino-1-(5-phospho-D-ribosyl)imidazole-4-carboxylate + ADP + H+ + phosphate in the cytoplasm. Phosphoribosylaminoimidazole carboxylase (EC 4.1.1.21), encoded by AB182_RS19365 and AB182_RS19360. MetaNetX MNXR79878.
- 5-amino-1-(5-phospho-D-ribosyl)imidazole-4-carboxylate + L-aspartate + ATP => (S)-2-[5-Amino-1-(5-phospho-D-ribosyl)imidazole-4-carboxamido]succinate + ADP + H+ + phosphate in the cytoplasm. phosphoribosylaminoimidazolesuccinocarboxamide synthase (EC 6.3.2.6), encoded by AB182_RS06175. MetaNetX MNXR103158.
- ATP + Formate + N1-(5-Phospho-D-ribosyl)glycinamide => ADP + N2-Formyl-N1-(5-phospho-D-ribosyl)glycinamide + H+ + phosphate in the cytoplasm. GAR transformylase-T (EC 2.1.2.-), encoded by AB182_RS15570. MetaNetX MNXR2552.
- ATP + Inosine => ADP + H+ + IMP in the cytoplasm. Insosine Kinase (EC 2.7.1.73), encoded by AB182_RS19475. Rhea 21143; KEGG R01131; MetaNetX MNXR100845.

Genes: AB182_RS09740, AB182_RS23690, AB182_RS19365, AB182_RS19360, AB182_RS06055, AB182_RS15570, AB182_RS06790, AB182_RS19475, AB182_RS23695, AB182_RS06060, AB182_RS06175, AB182_RS05740

Subsystem: Purine synthesis